Glycerophospholipid metabolism in Photobacterium ganghwense DSM 22954
Subsystem of EMBL GEMs Photobacterium ganghwense DSM 22954, a genome-scale metabolic model of Photobacterium ganghwense DSM 22954. It holds 152 reactions and 23 genes.
The model file names no subsystems; reactions are grouped by the subsystem or pathway that their identifiers have in BiGG, VMH, KEGG or MetaCyc, so a group may be only a fragment of its pathway.

reaction | equation | compartment | EC | gene rule | PMID
ACPPAT120: Acyl-(acyl carrier protein):phosphate acyltransferase (C12:0) | Dodecanoyl-ACP (n-C12:0ACP) + H+ + Phosphate → Acyl carrier protein + Dodecanoly-phosphate (n-C12:0) | cytosol | - | WP_047883400.1 and WP_084712426.1 | -
APG3PAT120: Acyl-phosphate:glycerol-3-phosphate acyltransferase (C12:0) | Dodecanoly-phosphate (n-C12:0) + Glycerol 3-phosphate → 1-dodecanoyl-sn-glycerol 3-phosphate + H+ + Phosphate | cytosol | - | WP_047883714.1 | -
AGPAT120: 1-tetradecanoyl-sn-glycerol 3-phosphate O-acyltransferase (n-C12:0) | 1-dodecanoyl-sn-glycerol 3-phosphate + Dodecanoyl-ACP (n-C12:0ACP) → Acyl carrier protein + 1,2-didodecanoyl-sn-glycerol 3-phosphate | cytosol | 2.3.1.51 | WP_047883733.1 or WP_047886008.1 | -
DASYN120: CDP-diacylglycerol synthetase (n-C12:0) | CTP + H+ + 1,2-didodecanoyl-sn-glycerol 3-phosphate → CDP-1,2-didodecanoylglycerol + Diphosphate | cytosol | 2.7.7.41 | WP_084712414.1 | -
PGSA120: Phosphatidylglycerol synthase (n-C12:0) | CDP-1,2-didodecanoylglycerol + Glycerol 3-phosphate → CMP + H+ + Phosphatidylglycerophosphate (didodecanoyl, n-C12:0) | cytosol | 2.7.8.5 | WP_047884196.1 | -
PGPP120: Phosphatidylglycerol phosphate phosphatase (n-C14:0) | H2O + Phosphatidylglycerophosphate (didodecanoyl, n-C12:0) → Phosphatidylglycerol (didodecanoyl, n-C12:0) + Phosphate | cytosol | 3.1.3.27 | WP_047883931.1 or WP_047885382.1 | -
PSSA120: Phosphatidylserine syntase (n-C12:0) | CDP-1,2-didodecanoylglycerol + L-Serine → CMP + H+ + Phosphatidylserine (didodecanoyl, n-C12:0) | cytosol | 2.7.8.8 | WP_047887537.1 | -
PSD120: Phosphatidylserine decarboxylase (n-C12:0) | H+ + Phosphatidylserine (didodecanoyl, n-C12:0) → CO2 + Phosphatidylethanolamine (didodecanoyl, n-C12:0) | cytosol | 4.1.1.65 | WP_047885235.1 | -
PAPA120: Phosphatidate phosphatase (n-C12:0) | H2O + 1,2-didodecanoyl-sn-glycerol 3-phosphate → 1,2-Diacyl-sn-glycerol (didodecanoyl, n-C12:0) + Phosphate | cytosol | - | WP_047885382.1 | -
DAGK120: Diacylglycerol kinase (n-C12:0) | 1,2-Diacyl-sn-glycerol (didodecanoyl, n-C12:0) + ATP → ADP + H+ + 1,2-didodecanoyl-sn-glycerol 3-phosphate | cytosol | - | WP_047887668.1 | -
APH120: Acylphosphatase (C12:0) | Dodecanoly-phosphate (n-C12:0) + H2O → Dodecanoate (n-C12:0) + 2 H+ + Phosphate | cytosol | - | WP_047885676.1 | -
2AGPEAT120: 2-acyl-glycerophospho-ethanolamine acyltransferase (n-C12:0) | 2-Acyl-sn-glycero-3-phosphoethanolamine (n-C12:0) + ATP + Dodecanoate (n-C12:0) → AMP + Phosphatidylethanolamine (didodecanoyl, n-C12:0) + Diphosphate | cytosol | - | WP_047887573.1 | -
ACPPAT140: Acyl-(acyl carrier protein):phosphate acyltransferase (C14:0) | H+ + Myristoyl-ACP (n-C14:0ACP) + Phosphate → Acyl carrier protein + Tetradecanoyl-phosphate (n-C14:0) | cytosol | - | WP_047883400.1 and WP_084712426.1 | -
APG3PAT140: Acyl-phosphate:glycerol-3-phosphate acyltransferase (C14:0) | Glycerol 3-phosphate + Tetradecanoyl-phosphate (n-C14:0) → 1-tetradecanoyl-sn-glycerol 3-phosphate + H+ + Phosphate | cytosol | - | WP_047883714.1 | -
AGPAT140: 1-tetradecanoyl-sn-glycerol 3-phosphate O-acyltransferase (n-C14:0) | 1-tetradecanoyl-sn-glycerol 3-phosphate + Myristoyl-ACP (n-C14:0ACP) → Acyl carrier protein + 1,2-ditetradecanoyl-sn-glycerol 3-phosphate | cytosol | 2.3.1.51 | WP_047883733.1 or WP_047886008.1 | -
DASYN140: CDP-diacylglycerol synthetase (n-C14:0) | CTP + H+ + 1,2-ditetradecanoyl-sn-glycerol 3-phosphate → CDP-1,2-ditetradecanoylglycerol + Diphosphate | cytosol | 2.7.7.41 | WP_084712414.1 | -
PGSA140: Phosphatidylglycerol synthase (n-C14:0) | CDP-1,2-ditetradecanoylglycerol + Glycerol 3-phosphate → CMP + H+ + Phosphatidylglycerophosphate (ditetradecanoyl, n-C14:0) | cytosol | - | WP_047884196.1 | -
PGPP140: Phosphatidylglycerol phosphate phosphatase (n-C14:0) | H2O + Phosphatidylglycerophosphate (ditetradecanoyl, n-C14:0) → Phosphatidylglycerol (ditetradecanoyl, n-C14:0) + Phosphate | cytosol | - | WP_047883931.1 or WP_047885382.1 | -
PSSA140: Phosphatidylserine syntase (n-C14:0) | CDP-1,2-ditetradecanoylglycerol + L-Serine → CMP + H+ + Phosphatidylserine (ditetradecanoyl, n-C14:0) | cytosol | - | WP_047887537.1 | -
PSD140: Phosphatidylserine decarboxylase (n-C14:0) | H+ + Phosphatidylserine (ditetradecanoyl, n-C14:0) → CO2 + Phosphatidylethanolamine (ditetradecanoyl, n-C14:0) | cytosol | - | WP_047885235.1 | -
PAPA140: Phosphatidate phosphatase (n-C14:0) | H2O + 1,2-ditetradecanoyl-sn-glycerol 3-phosphate → 1,2-Diacyl-sn-glycerol (ditetradecanoyl, n-C14:0) + Phosphate | cytosol | - | WP_047885382.1 | -
DAGK140: Diacylglycerol kinase (n-C14:0) | 1,2-Diacyl-sn-glycerol (ditetradecanoyl, n-C14:0) + ATP → ADP + H+ + 1,2-ditetradecanoyl-sn-glycerol 3-phosphate | cytosol | - | WP_047887668.1 | -
APH140: Acylphosphatase (C14:0) | H2O + Tetradecanoyl-phosphate (n-C14:0) → 2 H+ + Phosphate + Tetradecanoate (n-C14:0) | cytosol | - | WP_047885676.1 | -
2AGPEAT140: 2-acyl-glycerophospho-ethanolamine acyltransferase (n-C14:0) | 2-Acyl-sn-glycero-3-phosphoethanolamine (n-C14:0) + ATP + Tetradecanoate (n-C14:0) → AMP + Phosphatidylethanolamine (ditetradecanoyl, n-C14:0) + Diphosphate | cytosol | - | WP_047887573.1 | -
ACPPAT141: Acyl-(acyl carrier protein):phosphate acyltransferase (C14:1) | H+ + Phosphate + Cis-tetradec-7-enoyl-[acyl-carrier protein] (n-C14:1) → Acyl carrier protein + Tetradecanoyl-phosphate (n-C14:1) | cytosol | - | WP_047883400.1 and WP_084712426.1 | -
APG3PAT141: Acyl-phosphate:glycerol-3-phosphate acyltransferase (C14:1) | Glycerol 3-phosphate + Tetradecanoyl-phosphate (n-C14:1) → 1-tetradec-7-enoyl-sn-glycerol 3-phosphate + H+ + Phosphate | cytosol | - | WP_047883714.1 | -
AGPAT141: 1-tetradec-7-enoyl-sn-glycerol 3-phosphate O-acyltransferase (n-C14:1) | 1-tetradec-7-enoyl-sn-glycerol 3-phosphate + Cis-tetradec-7-enoyl-[acyl-carrier protein] (n-C14:1) → Acyl carrier protein + 1,2-ditetradec-7-enoyl-sn-glycerol 3-phosphate | cytosol | 2.3.1.51 | WP_047883733.1 or WP_047886008.1 | -
DASYN141: CDP-diacylglycerol synthetase (n-C14:1) | CTP + H+ + 1,2-ditetradec-7-enoyl-sn-glycerol 3-phosphate → CDP-1,2-ditetradec-7-enoylglycerol + Diphosphate | cytosol | 2.7.7.41 | WP_084712414.1 | -
PGSA141: Phosphatidylglycerol synthase (n-C14:1) | CDP-1,2-ditetradec-7-enoylglycerol + Glycerol 3-phosphate → CMP + H+ + Phosphatidylglycerophosphate (ditetradec-7-enoyl, n-C14:1) | cytosol | - | WP_047884196.1 | -
PGPP141: Phosphatidylglycerol phosphate phosphatase (n-C14:1) | H2O + Phosphatidylglycerophosphate (ditetradec-7-enoyl, n-C14:1) → Phosphatidylglycerol (ditetradec-7-enoyl, n-C14:1) + Phosphate | cytosol | - | WP_047883931.1 or WP_047885382.1 | -
PSSA141: Phosphatidylserine syntase (n-C14:1) | CDP-1,2-ditetradec-7-enoylglycerol + L-Serine → CMP + H+ + Phosphatidylserine (ditetradec-7-enoyl, n-C14:1) | cytosol | - | WP_047887537.1 | -
PSD141: Phosphatidylserine decarboxylase (n-C14:1) | H+ + Phosphatidylserine (ditetradec-7-enoyl, n-C14:1) → CO2 + Phosphatidylethanolamine (ditetradec-7-enoyl, n-C14:1) | cytosol | - | WP_047885235.1 | -
PAPA141: Phosphatidate phosphatase (n-C14:1) | H2O + 1,2-ditetradec-7-enoyl-sn-glycerol 3-phosphate → 1,2-Diacyl-sn-glycerol (ditetradec-7-enoyl, n-C14:1) + Phosphate | cytosol | - | WP_047885382.1 | -
DAGK141: Diacylglycerol kinase (n-C14:1) | 1,2-Diacyl-sn-glycerol (ditetradec-7-enoyl, n-C14:1) + ATP → ADP + H+ + 1,2-ditetradec-7-enoyl-sn-glycerol 3-phosphate | cytosol | - | WP_047887668.1 | -
APH141: Acylphosphatase (C14:1) | H2O + Tetradecanoyl-phosphate (n-C14:1) → 2 H+ + Phosphate + Tetradecenoate (n-C14:1) | cytosol | - | WP_047885676.1 | -
2AGPEAT141: 2-acyl-glycerophospho-ethanolamine acyltransferase (n-C14:1) | 2-Acyl-sn-glycero-3-phosphoethanolamine (n-C14:1) + ATP + Tetradecenoate (n-C14:1) → AMP + Phosphatidylethanolamine (ditetradec-7-enoyl, n-C14:1) + Diphosphate | cytosol | - | WP_047887573.1 | -
ACPPAT160: Acyl-(acyl carrier protein):phosphate acyltransferase (C16:0) | H+ + Palmitoyl-ACP (n-C16:0ACP) + Phosphate → Acyl carrier protein + Hexadecanoyl-phosphate (n-C16:0) | cytosol | - | WP_047883400.1 and WP_084712426.1 | -
APG3PAT160: Acyl-phosphate:glycerol-3-phosphate acyltransferase (C16:0) | Glycerol 3-phosphate + Hexadecanoyl-phosphate (n-C16:0) → 1-hexadecanoyl-sn-glycerol 3-phosphate + H+ + Phosphate | cytosol | - | WP_047883714.1 | -
AGPAT160: 1-hexadecanoyl-sn-glycerol 3-phosphate O-acyltransferase (n-C16:0) | 1-hexadecanoyl-sn-glycerol 3-phosphate + Palmitoyl-ACP (n-C16:0ACP) → Acyl carrier protein + 1,2-dihexadecanoyl-sn-glycerol 3-phosphate | cytosol | 2.3.1.51 | WP_047883733.1 or WP_047886008.1 | -
DASYN160: CDP-diacylglycerol synthetase (n-C16:0) | CTP + H+ + 1,2-dihexadecanoyl-sn-glycerol 3-phosphate → CDP-1,2-dihexadecanoylglycerol + Diphosphate | cytosol | 2.7.7.41 | WP_084712414.1 | -
PGSA160: Phosphatidylglycerol synthase (n-C16:0) | CDP-1,2-dihexadecanoylglycerol + Glycerol 3-phosphate → CMP + H+ + Phosphatidylglycerophosphate (dihexadecanoyl, n-C16:0) | cytosol | 2.7.8.5 | WP_047884196.1 | -
PGPP160: Phosphatidylglycerol phosphate phosphatase (n-C16:0) | H2O + Phosphatidylglycerophosphate (dihexadecanoyl, n-C16:0) → Phosphatidylglycerol (dihexadecanoyl, n-C16:0) + Phosphate | cytosol | 3.1.3.27 | WP_047883931.1 or WP_047885382.1 | -
PSSA160: Phosphatidylserine syntase (n-C16:0) | CDP-1,2-dihexadecanoylglycerol + L-Serine → CMP + H+ + Phosphatidylserine (dihexadecanoyl, n-C16:0) | cytosol | 2.7.8.8 | WP_047887537.1 | -
PSD160: Phosphatidylserine decarboxylase (n-C16:0) | H+ + Phosphatidylserine (dihexadecanoyl, n-C16:0) → CO2 + Phosphatidylethanolamine (dihexadecanoyl, n-C16:0) | cytosol | 4.1.1.65 | WP_047885235.1 | -
PAPA160: Phosphatidate phosphatase (n-C16:0) | H2O + 1,2-dihexadecanoyl-sn-glycerol 3-phosphate → 1,2-Diacyl-sn-glycerol (dihexadecanoyl, n-C16:0) + Phosphate | cytosol | 3.1.3.4 | WP_047885382.1 | -
DAGK160: Diacylglycerol kinase (n-C16:0) | 1,2-Diacyl-sn-glycerol (dihexadecanoyl, n-C16:0) + ATP → ADP + H+ + 1,2-dihexadecanoyl-sn-glycerol 3-phosphate | cytosol | 2.7.1.107 | WP_047887668.1 | -
APH160: Acylphosphatase (C16:0) | H2O + Hexadecanoyl-phosphate (n-C16:0) → 2 H+ + Hexadecanoate (n-C16:0) + Phosphate | cytosol | - | WP_047885676.1 | -
2AGPEAT160: 2-acyl-glycerophospho-ethanolamine acyltransferase (n-C16:0) | 2-Acyl-sn-glycero-3-phosphoethanolamine (n-C16:0) + ATP + Hexadecanoate (n-C16:0) → AMP + Phosphatidylethanolamine (dihexadecanoyl, n-C16:0) + Diphosphate | cytosol | 2.3.1.40 | WP_047887573.1 | -
ACPPAT161: Acyl-(acyl carrier protein):phosphate acyltransferase (C16:1) | H+ + Cis-hexadec-9-enoyl-[acyl-carrier protein] (n-C16:1) + Phosphate → Acyl carrier protein + Hexadecanoyl-phosphate (n-C16:1) | cytosol | - | WP_047883400.1 and WP_084712426.1 | -
APG3PAT161: Acyl-phosphate:glycerol-3-phosphate acyltransferase (C16:1) | Glycerol 3-phosphate + Hexadecanoyl-phosphate (n-C16:1) → 1-hexadec-9-enoyl-sn-glycerol 3-phosphate + H+ + Phosphate | cytosol | - | WP_047883714.1 | -
AGPAT161: 1-hexadec-7-enoyl-sn-glycerol 3-phosphate O-acyltransferase (n-C16:1) | 1-hexadec-9-enoyl-sn-glycerol 3-phosphate + Cis-hexadec-9-enoyl-[acyl-carrier protein] (n-C16:1) → Acyl carrier protein + 1,2-dihexadec-9-enoyl-sn-glycerol 3-phosphate | cytosol | 2.3.1.51 | WP_047883733.1 or WP_047886008.1 | -
DASYN161: CDP-diacylglycerol synthetase (n-C16:1) | CTP + H+ + 1,2-dihexadec-9-enoyl-sn-glycerol 3-phosphate → CDP-1,2-dihexadec-9-enoylglycerol + Diphosphate | cytosol | 2.7.7.41 | WP_084712414.1 | -
PGSA161: Phosphatidylglycerol synthase (n-C16:1) | CDP-1,2-dihexadec-9-enoylglycerol + Glycerol 3-phosphate → CMP + H+ + Phosphatidylglycerophosphate (dihexadec-9-enoyl, n-C16:1) | cytosol | 2.7.8.5 | WP_047884196.1 | -
PGPP161: Phosphatidylglycerol phosphate phosphatase (n-C16:1) | H2O + Phosphatidylglycerophosphate (dihexadec-9-enoyl, n-C16:1) → Phosphatidylglycerol (dihexadec-9-enoyl, n-C16:1) + Phosphate | cytosol | 3.1.3.27 | WP_047883931.1 or WP_047885382.1 | -
PSSA161: Phosphatidylserine syntase (n-C16:1) | CDP-1,2-dihexadec-9-enoylglycerol + L-Serine → CMP + H+ + Phosphatidylserine (dihexadec-9-enoyl, n-C16:1) | cytosol | 2.7.8.8 | WP_047887537.1 | -
PSD161: Phosphatidylserine decarboxylase (n-C16:1) | H+ + Phosphatidylserine (dihexadec-9-enoyl, n-C16:1) → CO2 + Phosphatidylethanolamine (dihexadec-9enoyl, n-C16:1) | cytosol | 4.1.1.65 | WP_047885235.1 | -
PAPA161: Phosphatidate phosphatase (n-C16:1) | H2O + 1,2-dihexadec-9-enoyl-sn-glycerol 3-phosphate → 1,2-Diacyl-sn-glycerol (dihexadec-9-enoyl, n-C16:1) + Phosphate | cytosol | - | WP_047885382.1 | -
DAGK161: Diacylglycerol kinase (n-C16:1) | 1,2-Diacyl-sn-glycerol (dihexadec-9-enoyl, n-C16:1) + ATP → ADP + H+ + 1,2-dihexadec-9-enoyl-sn-glycerol 3-phosphate | cytosol | - | WP_047887668.1 | -
APH161: Acylphosphatase (C16:1) | H2O + Hexadecanoyl-phosphate (n-C16:1) → 2 H+ + Hexadecenoate (n-C16:1) + Phosphate | cytosol | - | WP_047885676.1 | -
ACPPAT180: Acyl-(acyl carrier protein):phosphate acyltransferase (C18:0) | H+ + Octadecanoyl-ACP (n-C18:0ACP) + Phosphate → Acyl carrier protein + Octadecanoyl-phosphate (n-C18:0) | cytosol | - | WP_047883400.1 and WP_084712426.1 | -
APG3PAT180: Acyl-phosphate:glycerol-3-phosphate acyltransferase (C18:0) | Glycerol 3-phosphate + Octadecanoyl-phosphate (n-C18:0) → 1-octadecanoyl-sn-glycerol 3-phosphate + H+ + Phosphate | cytosol | - | WP_047883714.1 | -
AGPAT180: 1-octadecanoyl-sn-glycerol 3-phosphate O-acyltransferase (n-C18:0) | 1-octadecanoyl-sn-glycerol 3-phosphate + Octadecanoyl-ACP (n-C18:0ACP) → Acyl carrier protein + 1,2-dioctadecanoyl-sn-glycerol 3-phosphate | cytosol | 2.3.1.51 | WP_047883733.1 or WP_047886008.1 | -
DASYN180: CDP-diacylglycerol synthetase (n-C18:0) | CTP + H+ + 1,2-dioctadecanoyl-sn-glycerol 3-phosphate → CDP-1,2-dioctadecanoylglycerol + Diphosphate | cytosol | 2.7.7.41 | WP_084712414.1 | -
PGSA180: Phosphatidylglycerol synthase (n-C18:0) | CDP-1,2-dioctadecanoylglycerol + Glycerol 3-phosphate → CMP + H+ + Phosphatidylglycerophosphate (dioctadecanoyl, n-C18:0) | cytosol | 2.7.8.5 | WP_047884196.1 | -
PGPP180: Phosphatidylglycerol phosphate phosphatase (n-C18:0) | H2O + Phosphatidylglycerophosphate (dioctadecanoyl, n-C18:0) → Phosphatidylglycerol (dioctadecanoyl, n-C18:0) + Phosphate | cytosol | 3.1.3.27 | WP_047883931.1 or WP_047885382.1 | -
PSSA180: Phosphatidylserine syntase (n-C18:0) | CDP-1,2-dioctadecanoylglycerol + L-Serine → CMP + H+ + Phosphatidylserine (dioctadecanoyl, n-C18:0) | cytosol | 2.7.8.8 | WP_047887537.1 | -
PSD180: Phosphatidylserine decarboxylase (n-C18:0) | H+ + Phosphatidylserine (dioctadecanoyl, n-C18:0) → CO2 + Phosphatidylethanolamine (dioctadecanoyl, n-C18:0) | cytosol | 4.1.1.65 | WP_047885235.1 | -
PAPA180: Phosphatidate phosphatase (n-C18:0) | H2O + 1,2-dioctadecanoyl-sn-glycerol 3-phosphate → 1,2-Diacyl-sn-glycerol (dioctadecanoyl, n-C18:0) + Phosphate | cytosol | - | WP_047885382.1 | -
DAGK180: Diacylglycerol kinase (n-C18:0) | 1,2-Diacyl-sn-glycerol (dioctadecanoyl, n-C18:0) + ATP → ADP + H+ + 1,2-dioctadecanoyl-sn-glycerol 3-phosphate | cytosol | - | WP_047887668.1 | -
APH180: Acylphosphatase (C18:0) | H2O + Octadecanoyl-phosphate (n-C18:0) → 2 H+ + Octadecanoate (n-C18:0) + Phosphate | cytosol | - | WP_047885676.1 | -
2AGPEAT180: 2-acyl-glycerophospho-ethanolamine acyltransferase (n-C18:0) | 2-Acyl-sn-glycero-3-phosphoethanolamine (n-C18:0) + ATP + Octadecanoate (n-C18:0) → AMP + Phosphatidylethanolamine (dioctadecanoyl, n-C18:0) + Diphosphate | cytosol | 2.3.1.40 | WP_047887573.1 | -
ACPPAT181: Acyl-(acyl carrier protein):phosphate acyltransferase (C18:1) | H+ + Cis-octadec-11-enoyl-[acyl-carrier protein] (n-C18:1) + Phosphate → Acyl carrier protein + Octadecanoyl-phosphate (n-C18:1) | cytosol | - | WP_047883400.1 and WP_084712426.1 | -
APG3PAT181: Acyl-phosphate:glycerol-3-phosphate acyltransferase (C18:1) | Glycerol 3-phosphate + Octadecanoyl-phosphate (n-C18:1) → 1-octadec-11-enoyl-sn-glycerol 3-phosphate + H+ + Phosphate | cytosol | - | WP_047883714.1 | -
AGPAT181: 1-octadec-7-enoyl-sn-glycerol 3-phosphate O-acyltransferase (n-C18:1) | 1-octadec-11-enoyl-sn-glycerol 3-phosphate + Cis-octadec-11-enoyl-[acyl-carrier protein] (n-C18:1) → Acyl carrier protein + 1,2-dioctadec-11-enoyl-sn-glycerol 3-phosphate | cytosol | 2.3.1.51 | WP_047883733.1 or WP_047886008.1 | -
DASYN181: CDP-diacylglycerol synthetase (n-C18:1) | CTP + H+ + 1,2-dioctadec-11-enoyl-sn-glycerol 3-phosphate → CDP-1,2-dioctadec-11-enoylglycerol + Diphosphate | cytosol | 2.7.7.41 | WP_084712414.1 | -
PGSA181: Phosphatidylglycerol synthase (n-C18:1) | CDP-1,2-dioctadec-11-enoylglycerol + Glycerol 3-phosphate → CMP + H+ + Phosphatidylglycerophosphate (dioctadec-11-enoyl, n-C18:1) | cytosol | 2.7.8.5 | WP_047884196.1 | -
PGPP181: Phosphatidylglycerol phosphate phosphatase (n-C18:1) | H2O + Phosphatidylglycerophosphate (dioctadec-11-enoyl, n-C18:1) → Phosphatidylglycerol (dioctadec-11-enoyl, n-C18:1) + Phosphate | cytosol | 3.1.3.27 | WP_047883931.1 or WP_047885382.1 | -
PSSA181: Phosphatidylserine syntase (n-C18:1) | CDP-1,2-dioctadec-11-enoylglycerol + L-Serine → CMP + H+ + Phosphatidylserine (dioctadec-11-enoyl, n-C18:1) | cytosol | 2.7.8.8 | WP_047887537.1 | -
PSD181: Phosphatidylserine decarboxylase (n-C18:1) | H+ + Phosphatidylserine (dioctadec-11-enoyl, n-C18:1) → CO2 + Phosphatidylethanolamine (dioctadec-11-enoyl, n-C18:1) | cytosol | 4.1.1.65 | WP_047885235.1 | -
PAPA181: Phosphatidate phosphatase (n-C18:1) | H2O + 1,2-dioctadec-11-enoyl-sn-glycerol 3-phosphate → 1,2-Diacyl-sn-glycerol (dioctadec-11-enoyl, n-C18:1) + Phosphate | cytosol | - | WP_047885382.1 | -
DAGK181: Diacylglycerol kinase (n-C18:1) | 1,2-Diacyl-sn-glycerol (dioctadec-11-enoyl, n-C18:1) + ATP → ADP + H+ + 1,2-dioctadec-11-enoyl-sn-glycerol 3-phosphate | cytosol | - | WP_047887668.1 | -
APH181: Acylphosphatase (C18:1) | H2O + Octadecanoyl-phosphate (n-C18:1) → 2 H+ + Octadecenoate (n-C18:1) + Phosphate | cytosol | - | WP_047885676.1 | -
GPDDA1: Glycerophosphodiester phosphodiesterase (Glycerophosphocholine) | Sn-Glycero-3-phosphocholine + H2O → Choline + Glycerol 3-phosphate + H+ | cytosol | 3.1.4.46 | WP_047884821.1 or WP_084712419.1 | -
G3PAT120: Glycerol-3-phosphate acyltransferase (C12:0) | Dodecanoyl-ACP (n-C12:0ACP) + Glycerol 3-phosphate → 1-dodecanoyl-sn-glycerol 3-phosphate + Acyl carrier protein | cytosol | 2.3.1.15 | WP_047887260.1 or (WP_047883400.1 and WP_047887260.1) | -
G3PAT140: Glycerol-3-phosphate acyltransferase (C14:0) | Glycerol 3-phosphate + Myristoyl-ACP (n-C14:0ACP) → 1-tetradecanoyl-sn-glycerol 3-phosphate + Acyl carrier protein | cytosol | 2.3.1.15 | WP_047887260.1 or (WP_047883400.1 and WP_047887260.1) | -
G3PAT141: Glycerol-3-phosphate acyltransferase (C14:1) | Glycerol 3-phosphate + Cis-tetradec-7-enoyl-[acyl-carrier protein] (n-C14:1) → 1-tetradec-7-enoyl-sn-glycerol 3-phosphate + Acyl carrier protein | cytosol | 2.3.1.15 | WP_047887260.1 or (WP_047883400.1 and WP_047887260.1) | -
G3PAT160: Glycerol-3-phosphate acyltransferase (C16:0) | Glycerol 3-phosphate + Palmitoyl-ACP (n-C16:0ACP) → 1-hexadecanoyl-sn-glycerol 3-phosphate + Acyl carrier protein | cytosol | 2.3.1.15 | WP_047887260.1 or (WP_047883400.1 and WP_047887260.1) | -
G3PAT161: Glycerol-3-phosphate acyltransferase (C16:1) | Glycerol 3-phosphate + Cis-hexadec-9-enoyl-[acyl-carrier protein] (n-C16:1) → 1-hexadec-9-enoyl-sn-glycerol 3-phosphate + Acyl carrier protein | cytosol | 2.3.1.15 | WP_047887260.1 or (WP_047883400.1 and WP_047887260.1) | -
G3PAT180: Glycerol-3-phosphate acyltransferase (C18:0) | Glycerol 3-phosphate + Octadecanoyl-ACP (n-C18:0ACP) → 1-octadecanoyl-sn-glycerol 3-phosphate + Acyl carrier protein | cytosol | 2.3.1.15 | WP_047887260.1 or (WP_047883400.1 and WP_047887260.1) | -
G3PAT181: Glycerol-3-phosphate acyltransferase (C18:1) | Glycerol 3-phosphate + Cis-octadec-11-enoyl-[acyl-carrier protein] (n-C18:1) → 1-octadec-11-enoyl-sn-glycerol 3-phosphate + Acyl carrier protein | cytosol | 2.3.1.15 | WP_047887260.1 or (WP_047883400.1 and WP_047887260.1) | -
G3PD1: Glycerol-3-phosphate dehydrogenase (NAD) | Glycerol 3-phosphate + NAD+ ⇌ Dihydroxyacetone phosphate + H+ + NADH | cytosol | 1.1.1.94 | WP_084712619.1 | -
G3PD2_1: Glycerol-3-phosphate dehydrogenase (NADP) | Dihydroxyacetone phosphate + H+ + NADPH → Glycerol 3-phosphate + NADP+ | cytosol | 1.1.1.94 | WP_047887201.1 | -
GPDDA1pp: Glycerophosphodiester phosphodiesterase (Glycerophosphocholine) | Sn-Glycero-3-phosphocholine + H2O → Choline + Glycerol 3-phosphate + H+ | periplasm | 3.1.4.46 | WP_084712419.1 | -
GPDDA3: Glycerophosphodiester phosphodiesterase (Glycerophosphoserine) | Glycerophosphoserine + H2O → Glycerol 3-phosphate + H+ + L-Serine | cytosol | 3.1.4.46 | WP_047884821.1 or WP_084712419.1 | -
GPDDA3pp: Glycerophosphodiester phosphodiesterase (Glycerophosphoserine) | Glycerophosphoserine + H2O → Glycerol 3-phosphate + H+ + L-Serine | periplasm | 3.1.4.46 | WP_084712419.1 | -
GPDDA4pp: Glycerophosphodiester phosphodiesterase (Glycerophosphoglycerol) | Glycerophosphoglycerol + H2O → Glycerol + Glycerol 3-phosphate + H+ | periplasm | 3.1.4.46 | WP_084712419.1 | -
CLPNS120pp: Cardiolipin synthase (periplasmic, n-C12:0) | 2 Phosphatidylglycerol (didodecanoyl, n-C12:0) ⇌ Cardiolipin (tetradodecanoyl, n-C12:0) + Glycerol | periplasm | - | WP_047883305.1 or WP_084712511.1 | -
CLPNH120pp: Cardiolipin hydrolase (periplasm, n-C12:0) | Cardiolipin (tetradodecanoyl, n-C12:0) + H2O → H+ + 1,2-didodecanoyl-sn-glycerol 3-phosphate + Phosphatidylglycerol (didodecanoyl, n-C12:0) | periplasm | - | - | -
PLIPA2A120pp: Phospholipase A2 (phosphatidate, n-C12:0) (periplasm) | H2O + 1,2-didodecanoyl-sn-glycerol 3-phosphate → 1-dodecanoyl-sn-glycerol 3-phosphate + Dodecanoate (n-C12:0) + H+ | periplasm | 3.1.1.4 | - | -
LPLIPAL1A120pp: Lysophospholipase L1 (2-acylglycerophosphotidate, n-C12:0) (periplasm) | 1-dodecanoyl-sn-glycerol 3-phosphate + H2O → Dodecanoate (n-C12:0) + Glycerol 3-phosphate + H+ | periplasm | 3.1.1.5 | WP_047887426.1 | -
CLPNS140pp: Cardiolipin synthase (periplasmic, n-C14:0) | 2 Phosphatidylglycerol (ditetradecanoyl, n-C14:0) ⇌ Cardiolipin (tetratetradecanoyl, n-C14:0) + Glycerol | periplasm | - | WP_047883305.1 or WP_084712511.1 | -
CLPNH140pp: Cardiolipin hydrolase (periplasm, n-C14:0) | Cardiolipin (tetratetradecanoyl, n-C14:0) + H2O → H+ + 1,2-ditetradecanoyl-sn-glycerol 3-phosphate + Phosphatidylglycerol (ditetradecanoyl, n-C14:0) | periplasm | - | - | -
PLIPA2A140pp: Phospholipase A2 (phosphatidate, n-C14:0) (periplasm) | H2O + 1,2-ditetradecanoyl-sn-glycerol 3-phosphate → 1-tetradecanoyl-sn-glycerol 3-phosphate + H+ + Tetradecanoate (n-C14:0) | periplasm | 3.1.1.4 | - | -
LPLIPAL1A140pp: Lysophospholipase L1 (2-acylglycerophosphotidate, n-C14:0) (periplasm) | 1-tetradecanoyl-sn-glycerol 3-phosphate + H2O → Glycerol 3-phosphate + H+ + Tetradecanoate (n-C14:0) | periplasm | 3.1.1.5 | WP_047887426.1 | -
CLPNS141pp: Cardiolipin synthase (periplasmic, n-C14:1) | 2 Phosphatidylglycerol (ditetradec-7-enoyl, n-C14:1) ⇌ Cardiolipin (tetratetradec-7-enoyl, n-C14:1) + Glycerol | periplasm | - | WP_047883305.1 or WP_084712511.1 | -
CLPNH141pp: Cardiolipin hydrolase (periplasm, n-C14:1) | Cardiolipin (tetratetradec-7-enoyl, n-C14:1) + H2O → H+ + 1,2-ditetradec-7-enoyl-sn-glycerol 3-phosphate + Phosphatidylglycerol (ditetradec-7-enoyl, n-C14:1) | periplasm | - | - | -
PLIPA2A141pp: Phospholipase A2 (phosphatidate, n-C14:1) (periplasm) | H2O + 1,2-ditetradec-7-enoyl-sn-glycerol 3-phosphate → 1-tetradec-7-enoyl-sn-glycerol 3-phosphate + H+ + Tetradecenoate (n-C14:1) | periplasm | 3.1.1.4 | - | -
LPLIPAL1A141pp: Lysophospholipase L1 (2-acylglycerophosphotidate, n-C14:1) (periplasm) | 1-tetradec-7-enoyl-sn-glycerol 3-phosphate + H2O → Glycerol 3-phosphate + H+ + Tetradecenoate (n-C14:1) | periplasm | 3.1.1.5 | WP_047887426.1 | -
CLPNS160pp: Cardiolipin synthase (periplasmic, n-C16:0) | 2 Phosphatidylglycerol (dihexadecanoyl, n-C16:0) ⇌ Cardiolipin (tetrahexadecanoyl, n-C16:0) + Glycerol | periplasm | - | WP_047883305.1 or WP_084712511.1 | -
CLPNH160pp: Cardiolipin hydrolase (periplasm, n-C16:0) | Cardiolipin (tetrahexadecanoyl, n-C16:0) + H2O → H+ + 1,2-dihexadecanoyl-sn-glycerol 3-phosphate + Phosphatidylglycerol (dihexadecanoyl, n-C16:0) | periplasm | - | - | -
PLIPA2A160pp: Phospholipase A2 (phosphatidate, n-C16:0) (periplasm) | H2O + 1,2-dihexadecanoyl-sn-glycerol 3-phosphate → 1-hexadecanoyl-sn-glycerol 3-phosphate + H+ + Hexadecanoate (n-C16:0) | periplasm | 3.1.1.4 | - | -
LPLIPAL1A160pp: Lysophospholipase L1 (2-acylglycerophosphotidate, n-C16:0) (periplasm) | 1-hexadecanoyl-sn-glycerol 3-phosphate + H2O → Glycerol 3-phosphate + H+ + Hexadecanoate (n-C16:0) | periplasm | 3.1.1.5 | WP_047887426.1 | -
CLPNS161pp: Cardiolipin synthase (periplasmic, n-C16:1) | 2 Phosphatidylglycerol (dihexadec-9-enoyl, n-C16:1) ⇌ Cardiolipin (tetrahexadec-9-enoyl, n-C16:1) + Glycerol | periplasm | - | WP_047883305.1 or WP_084712511.1 | -
CLPNH161pp: Cardiolipin hydrolase (periplasm, n-C16:1) | Cardiolipin (tetrahexadec-9-enoyl, n-C16:1) + H2O → H+ + 1,2-dihexadec-9-enoyl-sn-glycerol 3-phosphate + Phosphatidylglycerol (dihexadec-9-enoyl, n-C16:1) | periplasm | - | - | -
PAPA161pp: Phosphatidate phosphatase (periplasmic, n-C16:1) | H2O + 1,2-dihexadec-9-enoyl-sn-glycerol 3-phosphate → 1,2-Diacyl-sn-glycerol (dihexadec-9-enoyl, n-C16:1) + Phosphate | periplasm | - | WP_047885382.1 | -
PLIPA1G161pp: Phospholipase A1 (phosphatidylglycerol, n-C16:1) (periplasm) | H2O + Phosphatidylglycerol (dihexadec-9-enoyl, n-C16:1) → 2-Acyl-sn-glycero-3-phosphoglycerol (n-C16:1) + H+ + Hexadecenoate (n-C16:1) | periplasm | - | - | -
CLPNS180pp: Cardiolipin synthase (periplasmic, n-C18:0) | 2 Phosphatidylglycerol (dioctadecanoyl, n-C18:0) ⇌ Cardiolipin (tetraoctadecanoyl, n-C18:0) + Glycerol | periplasm | - | WP_047883305.1 or WP_084712511.1 | -
CLPNH180pp: Cardiolipin hydrolase (periplasm, n-C18:0) | Cardiolipin (tetraoctadecanoyl, n-C18:0) + H2O → H+ + 1,2-dioctadecanoyl-sn-glycerol 3-phosphate + Phosphatidylglycerol (dioctadecanoyl, n-C18:0) | periplasm | - | - | -
PLIPA2A180pp: Phospholipase A2 (phosphatidate, n-C18:0) (periplasm) | H2O + 1,2-dioctadecanoyl-sn-glycerol 3-phosphate → 1-octadecanoyl-sn-glycerol 3-phosphate + H+ + Octadecanoate (n-C18:0) | periplasm | 3.1.1.4 | - | -
LPLIPAL1A180pp: Lysophospholipase L1 (2-acylglycerophosphotidate, n-C18:0) (periplasm) | 1-octadecanoyl-sn-glycerol 3-phosphate + H2O → Glycerol 3-phosphate + H+ + Octadecanoate (n-C18:0) | periplasm | 3.1.1.5 | WP_047887426.1 | -
CLPNS181pp: Cardiolipin synthase (periplasmic, n-C18:1) | 2 Phosphatidylglycerol (dioctadec-11-enoyl, n-C18:1) ⇌ Cardiolipin (tetraoctadec-11-enoyl, n-C18:1) + Glycerol | periplasm | - | WP_047883305.1 or WP_084712511.1 | -
CLPNH181pp: Cardiolipin hydrolase (periplasm, n-C18:1) | Cardiolipin (tetraoctadec-11-enoyl, n-C18:1) + H2O → H+ + 1,2-dioctadec-11-enoyl-sn-glycerol 3-phosphate + Phosphatidylglycerol (dioctadec-11-enoyl, n-C18:1) | periplasm | - | - | -
PAPA181pp: Phosphatidate phosphatase (periplasmic, n-C18:1) | H2O + 1,2-dioctadec-11-enoyl-sn-glycerol 3-phosphate → 1,2-Diacyl-sn-glycerol (dioctadec-11-enoyl, n-C18:1) + Phosphate | periplasm | - | WP_047885382.1 | -
PLIPA2A181pp: Phospholipase A2 (phosphatidate, n-C18:1) (periplasm) | H2O + 1,2-dioctadec-11-enoyl-sn-glycerol 3-phosphate → 1-octadec-11-enoyl-sn-glycerol 3-phosphate + H+ + Octadecenoate (n-C18:1) | periplasm | - | - | -
LPLIPAL1A181pp: Lysophospholipase L1 (2-acylglycerophosphotidate, n-C18:1) (periplasm) | 1-octadec-11-enoyl-sn-glycerol 3-phosphate + H2O → Glycerol 3-phosphate + H+ + Octadecenoate (n-C18:1) | periplasm | - | WP_047887426.1 | -
GPDDA5: Glycerophosphodiester phosphodiesterase (Glycerophosphoinositol) | Sn-Glycero-3-phospho-1-inositol + H2O → Glycerol 3-phosphate + H+ + Myo-Inositol | cytosol | 3.1.4.44 | WP_047884821.1 or WP_084712419.1 | -
GPDDA5pp: Glycerophosphodiester phosphodiesterase (Glycerophosphoinositol) | Sn-Glycero-3-phospho-1-inositol + H2O → Glycerol 3-phosphate + H+ + Myo-Inositol | periplasm | 3.1.4.44 | WP_084712419.1 | -
LPLIPAL2E120: Lysophospholipase L2 (2-acylglycerophosphoethanolamine, n-C12:0) | 2-Acyl-sn-glycero-3-phosphoethanolamine (n-C12:0) + H2O → Dodecanoate (n-C12:0) + Sn-Glycero-3-phosphoethanolamine + H+ | cytosol | - | WP_047887283.1 | -
GPDDA2: Glycerophosphodiester phosphodiesterase (Glycerophosphoethanolamine) | Sn-Glycero-3-phosphoethanolamine + H2O → Ethanolamine + Glycerol 3-phosphate + H+ | cytosol | 3.1.4.46 | WP_047884821.1 or WP_084712419.1 | -
LPLIPAL2E140: Lysophospholipase L2 (2-acylglycerophosphoethanolamine, n-C14:0) | 2-Acyl-sn-glycero-3-phosphoethanolamine (n-C14:0) + H2O → Sn-Glycero-3-phosphoethanolamine + H+ + Tetradecanoate (n-C14:0) | cytosol | - | WP_047887283.1 | -
LPLIPAL2E141: Lysophospholipase L2 (2-acylglycerophosphoethanolamine, n-C14:1) | 2-Acyl-sn-glycero-3-phosphoethanolamine (n-C14:1) + H2O → Sn-Glycero-3-phosphoethanolamine + H+ + Tetradecenoate (n-C14:1) | cytosol | - | WP_047887283.1 | -
LPLIPAL2E160: Lysophospholipase L2 (2-acylglycerophosphoethanolamine, n-C16:0) | 2-Acyl-sn-glycero-3-phosphoethanolamine (n-C16:0) + H2O → Sn-Glycero-3-phosphoethanolamine + H+ + Hexadecanoate (n-C16:0) | cytosol | 3.1.1.5 | WP_047887283.1 | -
LPLIPAL2E180: Lysophospholipase L2 (2-acylglycerophosphoethanolamine, n-C18:0) | 2-Acyl-sn-glycero-3-phosphoethanolamine (n-C18:0) + H2O → Sn-Glycero-3-phosphoethanolamine + H+ + Octadecanoate (n-C18:0) | cytosol | 3.1.1.5 | WP_047887283.1 | -
LPLIPAL2E181: Lysophospholipase L2 (2-acylglycerophosphoethanolamine, n-C18:1) | 2-Acyl-sn-glycero-3-phosphoethanolamine (n-C18:1) + H2O → Sn-Glycero-3-phosphoethanolamine + H+ + Octadecenoate (n-C18:1) | cytosol | - | WP_047887283.1 | -
LPLIPAL2G161: Lysophospholipase L2 (2-acylglycerophosphoglycerol, n-C16:1) | 2-Acyl-sn-glycero-3-phosphoglycerol (n-C16:1) + H2O → Glycerophosphoglycerol + H+ + Hexadecenoate (n-C16:1) | cytosol | - | WP_047887283.1 | -
GPDDA4: Glycerophosphodiester phosphodiesterase (Glycerophosphoglycerol) | Glycerophosphoglycerol + H2O → Glycerol + Glycerol 3-phosphate + H+ | cytosol | 3.1.4.46 | WP_047884821.1 or WP_084712419.1 | -
PGPP120pp: Phosphatidylglycerol phosphate phosphatase (periplasm, n-C14:0) | H2O + Phosphatidylglycerophosphate (didodecanoyl, n-C12:0) → Phosphatidylglycerol (didodecanoyl, n-C12:0) + Phosphate | periplasm | 3.1.3.27 | WP_047883931.1 or WP_047885382.1 | -
PGPP140pp: Phosphatidylglycerol phosphate phosphatase (periplasm, n-C14:0) | H2O + Phosphatidylglycerophosphate (ditetradecanoyl, n-C14:0) → Phosphatidylglycerol (ditetradecanoyl, n-C14:0) + Phosphate | periplasm | - | WP_047883931.1 or WP_047885382.1 | -
PGPP141pp: Phosphatidylglycerol phosphate phosphatase (periplasm, n-C14:1) | H2O + Phosphatidylglycerophosphate (ditetradec-7-enoyl, n-C14:1) → Phosphatidylglycerol (ditetradec-7-enoyl, n-C14:1) + Phosphate | periplasm | - | WP_047883931.1 or WP_047885382.1 | -
PGPP160pp: Phosphatidylglycerol phosphate phosphatase (periplasm, n-C16:0) | H2O + Phosphatidylglycerophosphate (dihexadecanoyl, n-C16:0) → Phosphatidylglycerol (dihexadecanoyl, n-C16:0) + Phosphate | periplasm | 3.1.3.27 | WP_047883931.1 or WP_047885382.1 | -
PGPP161pp: Phosphatidylglycerol phosphate phosphatase (periplasm, n-C16:1) | H2O + Phosphatidylglycerophosphate (dihexadec-9-enoyl, n-C16:1) → Phosphatidylglycerol (dihexadec-9-enoyl, n-C16:1) + Phosphate | periplasm | 3.1.3.27 | WP_047883931.1 or WP_047885382.1 | -
PGPP180pp: Phosphatidylglycerol phosphate phosphatase (periplasm, n-C18:0) | H2O + Phosphatidylglycerophosphate (dioctadecanoyl, n-C18:0) → Phosphatidylglycerol (dioctadecanoyl, n-C18:0) + Phosphate | periplasm | 3.1.3.27 | WP_047883931.1 or WP_047885382.1 | -
PGPP181pp: Phosphatidylglycerol phosphate phosphatase (periplasm, n-C18:1) | H2O + Phosphatidylglycerophosphate (dioctadec-11-enoyl, n-C18:1) → Phosphatidylglycerol (dioctadec-11-enoyl, n-C18:1) + Phosphate | periplasm | 3.1.3.27 | WP_047883931.1 or WP_047885382.1 | -
PLIPA1E120pp: Phospholipase A1 (phosphatidylethanolamine, n-C12:0) (periplasm) | H2O + Phosphatidylethanolamine (didodecanoyl, n-C12:0) → 2-Acyl-sn-glycero-3-phosphoethanolamine (n-C12:0) + Dodecanoate (n-C12:0) + H+ | periplasm | - | - | -
PLIPA1E140pp: Phospholipase A1 (phosphatidylethanolamine, n-C14:0) (periplasm) | H2O + Phosphatidylethanolamine (ditetradecanoyl, n-C14:0) → 2-Acyl-sn-glycero-3-phosphoethanolamine (n-C14:0) + H+ + Tetradecanoate (n-C14:0) | periplasm | - | - | -
PLIPA1E141pp: Phospholipase A1 (phosphatidylethanolamine, n-C14:1) (periplasm) | H2O + Phosphatidylethanolamine (ditetradec-7-enoyl, n-C14:1) → 2-Acyl-sn-glycero-3-phosphoethanolamine (n-C14:1) + H+ + Tetradecenoate (n-C14:1) | periplasm | - | - | -
PLIPA1E181pp: Phospholipase A1 (phosphatidylethanolamine, n-C18:1) (periplasm) | H2O + Phosphatidylethanolamine (dioctadec-11-enoyl, n-C18:1) → 2-Acyl-sn-glycero-3-phosphoethanolamine (n-C18:1) + H+ + Octadecenoate (n-C18:1) | periplasm | - | - | -
PLIPA2E160pp: Phospholipase A2 (phosphatidylethanolamine, n-C16:0) (periplasm) | H2O + Phosphatidylethanolamine (dihexadecanoyl, n-C16:0) → 1-Acyl-sn-glycero-3-phosphoethanolamine (n-C16:0) + H+ + Hexadecanoate (n-C16:0) | periplasm | - | - | -
LPLIPAL1E160pp: Lysophospholipase L1 (2-acylglycerophosphoethanolamine, n-C16:0) (periplasm) | 1-Acyl-sn-glycero-3-phosphoethanolamine (n-C16:0) + H2O → Sn-Glycero-3-phosphoethanolamine + H+ + Hexadecanoate (n-C16:0) | periplasm | - | WP_047887426.1 | -
GPDDA2pp: Glycerophosphodiester phosphodiesterase (Glycerophosphoethanolamine) | Sn-Glycero-3-phosphoethanolamine + H2O → Ethanolamine + Glycerol 3-phosphate + H+ | periplasm | 3.1.4.46 | WP_084712419.1 | -
PLIPA2E180pp: Phospholipase A2 (phosphatidylethanolamine, n-C18:0) (periplasm) | H2O + Phosphatidylethanolamine (dioctadecanoyl, n-C18:0) → 1-Acyl-sn-glycero-3-phosphoethanolamine (n-C18:0) + H+ + Octadecanoate (n-C18:0) | periplasm | - | - | -
LPLIPAL1E180pp: Lysophospholipase L1 (2-acylglycerophosphoethanolamine, n-C18:0) (periplasm) | 1-Acyl-sn-glycero-3-phosphoethanolamine (n-C18:0) + H2O → Sn-Glycero-3-phosphoethanolamine + H+ + Octadecanoate (n-C18:0) | periplasm | - | WP_047887426.1 | -